# Phytohormone action > salicylic acid > transport > salicylic acid transporter (EDS5)

Organism: Chenopodium quinoa
Source: MapMan bin assignment (MapMan store resource 546)

Genes assigned to this bin (5):
- aur62010407-ra
- aur62010408-ra
- aur62010410-ra
- aur62016806-ra
- aur62016809-ra

Identifier: 11.8.4.1
Parent bin: Phytohormone action > salicylic acid > transport
